Organism: Schistosoma bovis. Proteins placed by automatic annotation (unreviewed entries).

Other members. Genes: DC041_0002916 (A0A430QBQ9)

Pathway: phosphatidylcholine biosynthesis (phospholipid metabolism) in Schistosoma bovis.
